Organism: Parageobacillus galactosidasius. Proteins placed by automatic annotation (unreviewed entries).

Sub-pathway: L-histidine from 5-phospho-alpha-D-ribose 1-diphosphate
Step 1 of 9: ATP phosphoribosyltransferase (EC 2.4.2.17). Genes: hisG (B9L23_17500, A0A226QM33)
  1-(5-phospho-beta-D-ribosyl)-ATP + diphosphate = 5-phospho-alpha-D-ribose 1-diphosphate + ATP [RHEA:18473]
Step 3 of 9: phosphoribosyl-AMP cyclohydrolase (EC 3.5.4.19); phosphoribosyl-ATP diphosphatase (EC 3.6.1.31). Genes: hisI (B9L23_17470, A0A226QN99)
  1-(5-phospho-beta-D-ribosyl)-5'-AMP + H2O = 1-(5-phospho-beta-D-ribosyl)-5-[(5-phospho-beta-D-ribosylamino)methylideneamino]imidazole-4-carboxamide [RHEA:20049]
  1-(5-phospho-beta-D-ribosyl)-ATP + H2O = 1-(5-phospho-beta-D-ribosyl)-5'-AMP + diphosphate + H(+) [RHEA:22828]
Step 4 of 9: 1-(5-phosphoribosyl)-5-[(5-phosphoribosylamino)methylideneamino]imidazole-4-carboxamide isomerase (EC 5.3.1.16). Genes: hisA (B9L23_17480, A0A226QLN4)
  1-(5-phospho-beta-D-ribosyl)-5-[(5-phospho-beta-D-ribosylamino)methylideneamino]imidazole-4-carboxamide = 5-[(5-phospho-1-deoxy-D-ribulos-1-ylimino)methylamino]-1-(5-phospho-beta-D-ribosyl)imidazole-4-carboxamide [RHEA:15469]
Step 5 of 9: imidazole glycerol-phosphate synthase (EC 4.3.2.10). Genes: hisF (B9L23_17475, A0A226QK54)
  5-[(5-phospho-1-deoxy-D-ribulos-1-ylimino)methylamino]-1-(5-phospho-beta-D-ribosyl)imidazole-4-carboxamide + L-glutamine = D-erythro-1-(imidazol-4-yl)glycerol 3-phosphate + 5-amino-1-(5-phospho-beta-D-ribosyl)imidazole-4-carboxamide + L-glutamate + H(+) [RHEA:24793]
Step 5 of 9: imidazole glycerol-phosphate synthase (EC 4.3.2.10); glutaminase (EC 3.5.1.2). Genes: hisH (B9L23_17485, A0A226QKN0)
  5-[(5-phospho-1-deoxy-D-ribulos-1-ylimino)methylamino]-1-(5-phospho-beta-D-ribosyl)imidazole-4-carboxamide + L-glutamine = D-erythro-1-(imidazol-4-yl)glycerol 3-phosphate + 5-amino-1-(5-phospho-beta-D-ribosyl)imidazole-4-carboxamide + L-glutamate + H(+) [RHEA:24793]
  L-glutamine + H2O = L-glutamate + NH4(+) [RHEA:15889]
Step 6 of 9: imidazoleglycerol-phosphate dehydratase (EC 4.2.1.19). Genes: hisB (B9L23_17490, A0A226QK46)
  D-erythro-1-(imidazol-4-yl)glycerol 3-phosphate = 3-(imidazol-4-yl)-2-oxopropyl phosphate + H2O [RHEA:11040]
Step 7 of 9: histidinol-phosphate transaminase (EC 2.6.1.9). Genes: hisC (B9L23_13350, A0A226QHX6)
  L-histidinol phosphate + 2-oxoglutarate = 3-(imidazol-4-yl)-2-oxopropyl phosphate + L-glutamate [RHEA:23744]
Step 8 of 9: histidinol-phosphatase (EC 3.1.3.15). Genes: B9L23_13645 (A0A226QI30), B9L23_16210 (A0A226QLI1)
  L-histidinol phosphate + H2O = L-histidinol + phosphate [RHEA:14465]
Step 9 of 9: histidinol dehydrogenase (EC 1.1.1.23). Genes: hisD (B9L23_17495, A0A226QMJ6)
  L-histidinol + 2 NAD(+) + H2O = L-histidine + 2 NADH + 3 H(+) [RHEA:20641]

Not placed at a step:
Other members. Genes: hisZ (B9L23_17505, A0A226QNG7)

Pathway: L-histidine biosynthesis (amino-acid biosynthesis) in Parageobacillus galactosidasius.
